# Cell division > DNA replication > elongation > DNA-tracking platform

Organism: Solanum tuberosum
Source: MapMan bin assignment (Mercator4 v7, UniTato)

Cell division > DNA replication > elongation > DNA-tracking platform > sliding clamp protein *(PCNA) (1):
Soltu.DM.06G031970

Cell division > DNA replication > elongation > DNA-tracking platform > PCNA sliding clamp loader complex (6):
- Soltu.DM.01G000010
- Soltu.DM.01G012060
- Soltu.DM.06G017060
- Soltu.DM.07G000990
- Soltu.DM.08G027160
- Soltu.DM.11G009630

Identifier: 12.1.3.4
Parent bin: Cell division > DNA replication > elongation
Child terms with annotated genes: Cell division > DNA replication > elongation > DNA-tracking platform > sliding clamp protein *(PCNA) (1); Cell division > DNA replication > elongation > DNA-tracking platform > PCNA sliding clamp loader complex (6)
